# RNA processing > pre-mRNA splicing > U1/U2/U4/U5-associated Sm accessory ribonucleoprotein complex > component Sm-F

Organism: Triticum dicoccoides
Source: MapMan bin assignment (PLAZA 5.0)

Genes assigned to this bin (4):
- RUXF (small nuclear ribonucleoprotein F)
- TRIDC6AG021120
- TRIDC7AG069290
- TRIDC7BG063710

Identifier: 16.2.2.6
Parent bin: RNA processing > pre-mRNA splicing > U1/U2/U4/U5-associated Sm accessory ribonucleoprotein complex
